EMBL GEMs Roseospirillum parvum 930I: Transport, Outer Membrane
Organism: Roseospirillum parvum 930I
16 reactions and 5 genes.
The model file names no subsystems; reactions are grouped by the subsystem or pathway that their identifiers have in BiGG, VMH, KEGG or MetaCyc, so a group may be only a fragment of its pathway.

1. 4-Hydroxybenzoate transport (extracellular) (4HBZtex)
   4-Hydroxybenzoate [extracellular space] <=> 4-Hydroxybenzoate [periplasm]
   Genes: WP_092616660.1

2. Arsenate transporter (extracellular to periplasm) (ASO4tex)
   Arsenate [extracellular space] <=> Arsenate [periplasm]
   Genes: WP_092616660.1

3. Cromate transport via diffusion (extracellular to periplasm) (CRO4tex)
   Chromate [extracellular space] <=> Chromate [periplasm]
   Genes: WP_092616660.1

4. Fe-enterobactin transport via ton system (extracellular) (FEENTERtonex)
   Fe-enterobactin [extracellular space] + H+ [periplasm] => H+ [cytosol] + Fe-enterobactin [periplasm]

5. Guanine transport via diffusion (extracellular to periplasm) (GUAtex)
   Guanine [extracellular space] <=> Guanine [periplasm]
   Genes: WP_092616660.1

6. 4-hydroxyphenylacetate transport via diffusion (extracellular to periplasm) (HPAtex)
   4-Hydroxyphenylacetate [extracellular space] <=> 4-Hydroxyphenylacetate [periplasm]
   Genes: WP_092614483.1

7. Isobutyrate transport via diffusion (extracellular to periplasm) (IBTtex)
   Isobutyrate [extracellular space] <=> Isobutyrate [periplasm]
   Genes: WP_092616660.1

8. KDO(2)-lipid IV A transport via vector (periplasm to extracellular) (K2L4Atex)
   KDO(2)-lipid IV(A) [periplasm] => KDO(2)-lipid IV(A) [extracellular space]

9. Protoheme transport irreversible out via diffusion (periplasm to extracellular) (PHEMEtiex)
   Protoheme [periplasm] => Protoheme [extracellular space]

10. Propanol transport via diffusion (extracellular to periplasm) (PPOHtex)
   1-Propanol [extracellular space] <=> 1-Propanol [periplasm]
   Genes: WP_092616660.1

11. Salmochelin S4 Fe III transport via ton system extracellular (SALCHS4FEtonex)
   H+ [periplasm] + Salmochelin-S4-Fe-III [extracellular space] => H+ [cytosol] + Salmochelin-S4-Fe-III [periplasm]

12. Toluene  outer membrane porin transport (TOLtex)
   Toluene [extracellular space] <=> Toluene [periplasm]
   Genes: WP_092616660.1

13. Novobiocin transport via diffusion (extracellular to periplasm) (NOVBCNtex)
   Novobiocin [extracellular space] <=> Novobiocin [periplasm]
   Genes: none (spontaneous)

14. Novobiocin transport via TolC system (NOVBCNtpp)
   H+ [periplasm] + Novobiocin [periplasm] => H+ [cytosol] + Novobiocin [extracellular space]
   Genes: WP_092620782.1 and WP_092621124.1 and WP_092621127.1

15. Rifampin transport via diffusion (extracellular to periplasm) (RFAMPtex)
   Rifampin [extracellular space] <=> Rifampin [periplasm]
   Genes: none (spontaneous)

16. Rifampin transport via TolC system (RFAMPtpp)
   H+ [periplasm] + Rifampin [periplasm] => H+ [cytosol] + Rifampin [extracellular space]
   Genes: WP_092620782.1 and WP_092621124.1 and WP_092621127.1

Genes: WP_092616660.1, WP_092614483.1, WP_092620782.1, WP_092621124.1, WP_092621127.1